# RNA processing > pre-mRNA splicing > U2-type-intron-specific major spliceosome > U2 small nuclear ribonucleoprotein particle (snRNP) > pre-mRNA splicing factor (PHF5)

Organism: Oryza alta
Source: MapMan bin assignment (PLAZA 5.0)

Genes assigned to this bin (6):
- GWHGAZTO031951
- GWHGAZTO083353
- GWHGAZTO012054
- GWHGAZTO064078
- GWHGAZTO012060
- GWHGAZTO045942

Identifier: 16.2.1.2.5
Parent bin: RNA processing > pre-mRNA splicing > U2-type-intron-specific major spliceosome > U2 small nuclear ribonucleoprotein particle (snRNP)
